KBase model GCF_000015305.1: genome-scale metabolic model of Mycolicibacterium vanbaalenii PYR-1

The model has 1301 reactions, 1165 metabolites and 1107 genes. Metabolites by compartment: cytosol 1065, extracellular space 100.
The model file names no subsystems; reactions are grouped by the subsystem or pathway that their identifiers have in BiGG, VMH, KEGG or MetaCyc, so a group may be only a fragment of its pathway.

Subsystems (reactions, genes):
- Reactions with no subsystem: 265, 317
- Exchange and demand reactions: 103, 0
- Glycerophospholipid metabolism: 99, 22
- Transport: 63, 75
- Purine metabolism: 56, 57
- Fatty acid biosynthesis: 36, 79
- Transport, Inner Membrane: 36, 38
- Porphyrin and chlorophyll metabolism: 35, 24
- Pyrimidine metabolism: 31, 34
- Glycine, serine and threonine metabolism: 24, 36
- Valine, leucine and isoleucine degradation: 23, 77
- Arginine and proline metabolism: 22, 39
- Glycolysis / Gluconeogenesis: 20, 53
- Phenylalanine, tyrosine and tryptophan biosynthesis: 19, 18
- Fatty acid elongation: 17, 57
- Alanine, aspartate and glutamate metabolism: 17, 28
- Pentose phosphate pathway: 17, 16
- Ubiquinone and other terpenoid-quinone biosynthesis: 15, 11
- Oxidative Phosphorylation: 14, 31
- Folate biosynthesis: 13, 10
- Inorganic Ion Transport and Metabolism: 13, 32
- Starch and sucrose metabolism: 13, 10
- Terpenoid backbone biosynthesis: 13, 11
- Phenylalanine metabolism: 12, 21
- Nicotinate and nicotinamide metabolism: 12, 13
- Cysteine and methionine metabolism: 12, 15
- Citrate cycle (TCA cycle): 11, 9
- Pantothenate and CoA biosynthesis: 11, 11
- Histidine metabolism: 11, 30
- Glyoxylate and dicarboxylate metabolism: 11, 32
- Pyruvate metabolism: 10, 11
- Riboflavin metabolism: 9, 7
- Valine, leucine and isoleucine biosynthesis: 9, 8
- Propanoate metabolism: 8, 10
- Lysine biosynthesis: 8, 6
- Amino sugar and nucleotide sugar metabolism: 8, 9
- Cofactor and Prosthetic Group Biosynthesis: 7, 12
- Peptidoglycan biosynthesis: 7, 7
- Nitrogen metabolism: 7, 9
- Inositol phosphate metabolism: 7, 7
- Fatty Acid Degradation: 7, 87
- Streptomycin biosynthesis: 6, 10
- beta-Alanine metabolism: 6, 53
- Vitamin B6 metabolism: 6, 7
- Thiamine metabolism: 6, 5
- One carbon pool by folate: 6, 3
- Benzoate degradation: 5, 9
- Pentose and glucuronate interconversions: 5, 7
- Tyrosine metabolism: 5, 4
- Fructose and mannose metabolism: 5, 8
- Lysine degradation: 4, 35
- Synthesis and degradation of ketone bodies: 4, 7
- Biotin metabolism: 4, 4
- Carotenoid biosynthesis: 3, 1
- Methane metabolism: 3, 4
- Carbon fixation in photosynthetic organisms: 3, 4
- Sulfur metabolism: 3, 2
- Ascorbate and aldarate metabolism: 3, 2
- Galactose metabolism: 3, 9
- Citric Acid Cycle: 3, 8
- D-Glutamine and D-glutamate metabolism: 3, 3
- Naphthalene degradation: 3, 1
- Glycerolipid metabolism: 3, 32
- Cysteine Metabolism: 2, 4
- Alternate Carbon Metabolism: 2, 2
- Transport, extracellular: 2, 1
- Taurine and hypotaurine metabolism: 2, 2
- Transport, Vacuolar: 2, 1
- Aminobenzoate degradation: 2, 4
- Transport, Outer Membrane Porin: 2, 5
- superpathway of chorismate metabolism: 2, 1
- Glutathione metabolism: 2, 8
- adenosylcobalamin biosynthesis II (aerobic): 2, 2
- D-Alanine metabolism: 2, 1
- aerobic respiration I (cytochrome c): 2, 11
- long-chain fatty acid activation: 2, 47
- Biosynthesis of siderophore group nonribosomal peptides: 1, 4
- (aminomethyl)phosphonate degradation: 1, 1
- Methionine Metabolism: 1, 1
- Polycyclic aromatic hydrocarbon degradation: 1, 1
- Purine and Pyrimidine Biosynthesis: 1, 1
- Cyanoamino acid metabolism: 1, 2
- Vitamin B12 metabolism: 1, 1
- Teichoic acid biosynthesis: 1, 1
- superpathway of phospholipid biosynthesis I (bacteria): 1, 1
- Peptidoglycan Metabolism: 1, 4
- L-idonate degradation: 1, 1
- superoxide radicals degradation: 1, 1
- choline-O-sulfate degradation: 1, 1
- TCA cycle VII (acetate-producers): 1, 1
- Dioxin degradation: 1, 1
- Oxidoreduction of electron transfer metabolites: 1, 15
- rubber biosynthesis: 1, 1
- Alanine and Aspartate Metabolism: 1, 1
- Lipids: 1, 24
- formaldehyde oxidation II (glutathione-dependent): 1, 1
- heterolactic fermentation: 1, 2
- ATP biosynthesis: 1, 6
- Butanoate metabolism: 1, 48
- acetoin degradation: 1, 5
- ophiobolin F biosynthesis: 1, 1
- enterobacterial common antigen biosynthesis: 1, 1
- L-carnitine degradation I: 1, 1
- Quinone Biosynthesis: 1, 1
- pyruvate fermentation to hexanol (engineered): 1, 24
- L-valine degradation I: 1, 1
- Valine, leucine, and isoleucine metabolism: 1, 8
- Central Metabolism: 1, 2
- Carbon fixation pathways in prokaryotes: 1, 7
- superpathway of cytosolic glycolysis (plants), pyruvate dehydrogenase and TCA cycle: 1, 1
- Channel-type facilitator: 1, 3
- Styrene degradation: 1, 2
- trehalose biosynthesis I: 1, 1
- Inositol Metabolism: 1, 1
- Nucleotide Metabolism: 1, 1
- arsenic detoxification (mammals): 1, 1
- superpathway of histidine, purine, and pyrimidine biosynthesis: 1, 1
- Tryptophan metabolism: 1, 2
- Respiration: 1, 2
- sedoheptulose bisphosphate bypass: 1, 1
- Alternate Carbon: 1, 1
- superpathway of purine nucleotides de novo biosynthesis II: 1, 2
- pentose phosphate pathway (oxidative branch) I: 1, 1
- Fatty acid activation: 1, 47
- L-lysine biosynthesis I: 1, 0
- poly(ribitol phosphate) wall teichoic acid biosynthesis I (B. subtilis): 1, 0
- Threonine and Lysine Metabolism: 1, 0
- Fatty acid synthesis: 1, 0

Biomass reaction GramPositiveBiomass auto biomass: 41.2914 ATP + 0.00793966 NAD + 0.00793966 NADP + 0.00793966 CoA + 0.00793966 FAD + 0.00793966 Pyridoxal phosphate + 0.00793966 S-Adenosyl-L-methionine + 0.261005 L-Glutamate + 0.00793966 Heme + 0.00793966 Mn2+ + 0.409331 Glycine + 0.00793966 Zn2+ + 0.267561 L-Alanine + 0.0424026 GTP + 0.323695 L-Lysine + 0.148326 L-Aspartate + 0.00793966 GSH + 0.00793966 Sulfate + 0.193398 L-Arginine + 0.0261242 CTP + 0.261005 L-Glutamine + 0.216753 L-Serine + 0.00793966 TPP + 0.00793966 Cu2+ + 0.113498 L-Methionine + 0.0282247 UTP + 0.00793966 Ca2+ + 0.0544956 L-Tryptophan + 0.176189 L-Phenylalanine + 41.257 H+ + 0.11104 L-Tyrosine + 0.056954 L-Cysteine + 0.00793966 Tetrahydrofolate + 0.00793966 Cl- + 0.34746 L-Leucine + 0.00865164 dATP + 0.00793966 Putrescine + 0.0819482 L-Histidine + 0.161028 L-Proline + 0.148326 L-Asparagine + 0.00793966 Co2+ + 0.307716 L-Valine + 0.186842 L-Threonine + 0.00793966 Calomide + 0.00793966 10-Formyltetrahydrofolate + 0.00793966 K+ + 0.00793966 Riboflavin + 0.0182168 dGTP + 0.00793966 Mg + 0.00793966 Spermidine + 0.270429 L-Isoleucine + 0.00793966 5-Methyltetrahydrofolate + 0.0182168 dCTP + 0.00865164 TTP + 0.00793966 Siroheme + 0.00180606 Bactoprenyl diphosphate + 0.00793966 Fe2+ + 0.00793966 fe3 + 0.00180606 tcam + 0.00793966 ACP + 0.00793966 2-Demethylmenaquinone 8 + 0.00793966 Menaquinone 8 + 0.00858713 phosphatidylethanolamine dioctadecanoyl + 0.00858713 Phosphatidylglycerol dioctadecanoyl + 0.00793966 Ubiquinone-8 + 0.00180606 Peptidoglycan polymer (n subunits) + 0.00180606 glycerol teichoic acid (n=45), linked, unsubstituted + 0.00180606 glycerol teichoic acid (n=45), linked, D-ala substituted + 0.00180606 glycerol teichoic acid (n=45), linked, glucose substituted + 0.00858713 Diisoheptadecanoylphosphatidylethanolamine + 0.00858713 Dianteisoheptadecanoylphosphatidylethanolamine + 0.00858713 Diisoheptadecanoylphosphatidylglycerol + 0.00858713 Dianteisoheptadecanoylphosphatidylglycerol + 0.00180606 Stearoyllipoteichoic acid (n=24), linked, unsubstituted + 0.00180606 Isoheptadecanoyllipoteichoic acid (n=24), linked, unsubstituted + 0.00180606 Anteisoheptadecanoyllipoteichoic acid (n=24), linked, unsubstituted + 0.00180606 Stearoyllipoteichoic acid (n=24), linked, glucose substituted + 0.00180606 Isoheptadecanoyllipoteichoic acid (n=24), linked, glucose substituted + 0.00180606 Anteisoheptadecanoyllipoteichoic acid (n=24), linked, glucose substituted + 0.00180606 Stearoyllipoteichoic acid (n=24), linked, N-acetyl-D-glucosamine + 0.00180606 Isoheptadecanoyllipoteichoic acid (n=24), linked, N-acetyl-D-glucosamine + 0.00180606 Anteisoheptadecanoyllipoteichoic acid (n=24), linked, N-acetyl-D-glucosamine + 0.00180606 Stearoyllipoteichoic acid (n=24), linked, D-alanine substituted + 0.00180606 Isoheptadecanoyllipoteichoic acid (n=24), linked, D-alanine substituted + 0.00180606 Anteisoheptadecanoyllipoteichoic acid (n=24), linked, D-alanine substituted + 0.00858713 Stearoylcardiolipin (B. subtilis) + 0.00858713 Isoheptadecanoylcardiolipin (B. subtilis) + 0.00858713 Anteisoheptadecanoylcardiolipin (B. subtilis) + Protein biosynthesis + DNA replication + RNA transcription => 45.354 H2O + 41.257 ADP + 41.2491 Phosphate + 0.184883 PPi + 0.00793966 Dimethylbenzimidazole + 0.00793966 Cobinamide + Biomass + 0.00793966 apo-ACP + 0.00722423 Peptidoglycan polymer (n-1 subunits)